MapMan bin: Cytoskeleton organisation > plastid movement > WEB1-PMI2 actin filament reorganisation complex > component WEB1
Species: Hordeum vulgare
Database: MapMan bin assignment (PLAZA 5.0)
Identifier: 20.5.7.1
Parent bin: Cytoskeleton organisation > plastid movement > WEB1-PMI2 actin filament reorganisation complex

Genes assigned to this bin (2):
- Horvu_MOREX_2H01G204600
- Horvu_MOREX_1H01G393400
